# Cell cycle organisation > mitosis and meiosis > meiotic recombination > DNA strand exchange > RPA presynaptic filament assembly factor complex

Organism: Citrus clementina
Source: MapMan bin assignment (PLAZA 5.0)

Cell cycle organisation > mitosis and meiosis > meiotic recombination > DNA strand exchange > RPA presynaptic filament assembly factor complex > component RPA1 (3):
LOC18042296, LOC18049728, LOC18053774

Cell cycle organisation > mitosis and meiosis > meiotic recombination > DNA strand exchange > RPA presynaptic filament assembly factor complex > component RPA2 (2):
- LOC18053943 (replication protein A 32 kDa subunit A)
- LOC18055634 (replication protein A 32 kDa subunit B)

Cell cycle organisation > mitosis and meiosis > meiotic recombination > DNA strand exchange > RPA presynaptic filament assembly factor complex > component RPA3 (1):
- LOC18038295 (replication protein A 14 kDa subunit B)

Identifier: 13.3.5.4.4
Parent bin: Cell cycle organisation > mitosis and meiosis > meiotic recombination > DNA strand exchange
Child terms with annotated genes: Cell cycle organisation > mitosis and meiosis > meiotic recombination > DNA strand exchange > RPA presynaptic filament assembly factor complex > component RPA1 (3); Cell cycle organisation > mitosis and meiosis > meiotic recombination > DNA strand exchange > RPA presynaptic filament assembly factor complex > component RPA2 (2); Cell cycle organisation > mitosis and meiosis > meiotic recombination > DNA strand exchange > RPA presynaptic filament assembly factor complex > component RPA3 (1)
